Organism: Quercus lobata
Source: MapMan bin assignment (PLAZA 5.0)

Genes assigned to this bin (5):
- LOC115967340 (ATP-dependent Clp protease proteolytic subunit 6, chloroplastic-like)
- LOC115969282 (ATP-dependent Clp protease proteolytic subunit 6, chloroplastic-like)
- CLPP3 (CLP protease proteolytic subunit 3)
- CLPP5 (nuclear encoded CLP protease 5)
- LOC115981857 (ATP-dependent Clp protease proteolytic subunit 6, chloroplastic-like)

MapMan bin: Protein homeostasis > proteolysis > serine-type peptidase activities > chloroplast Clp-type protease complex > proteolytic core component ClpP1/3-6
Identifier: 19.4.2.9.1
Parent bin: Protein homeostasis > proteolysis > serine-type peptidase activities > chloroplast Clp-type protease complex
